4 hydroxyphenylacetate catabolism in Mycobacterium asiaticum DSM 44297
Subsystem of EMBL GEMs Mycobacterium asiaticum DSM 44297, a genome-scale metabolic model of Mycobacterium asiaticum DSM 44297. It holds 6 reactions and 5 genes.
The model file names no subsystems; reactions are grouped by the subsystem or pathway that their identifiers have in BiGG, VMH, KEGG or MetaCyc, so a group may be only a fragment of its pathway.

1. 4 hydroxyphenylacetate 3 monooxygenase FADH2 (4HOXPACMOF), EC 1.14.14.9
   FADH2 + O2 + 4-Hydroxyphenylacetate => FAD + H2O + 3-4-Dihydroxyphenylacetate  (cytosol)

2. 3 4 dihydroxyphenylacetate 2 3 dioxygenase (DHPDO), EC 1.13.11.15
   O2 + 3-4-Dihydroxyphenylacetate => H+ + 2-Hydroxy-5-carboxymethylmuconate-Semialdehyde  (cytosol)

3. 4 carboxy 2 hydroxymuconate 6 semialdehyde dehydrogenase (CMCMSAD), EC 1.2.1.60
   H2O + NAD+ + 2-Hydroxy-5-carboxymethylmuconate-Semialdehyde => 2 H+ + NADH + 5-Carboxymethyl-2-hydroxymuconate  (cytosol)
   Genes: WP_080696712.1

4. 5 carboxy 2 oxohept 3 enedioate decarboxylation (OPTCCL)
   H+ + 5-Carboxy-2-oxohept-3-enedioate => CO2 + 2-Hydroxyhepta-2-4-dienedioate  (cytosol)
   Genes: BST16_RS26615 [WP_036354463_1] or BST16_RS24980 [WP_036359795_1]

5. 2hh24dd hydratase (2HH24DDH)
   H2O + 2-Hydroxyhepta-2-4-dienedioate => 4-Hydroxy-2-ketopimelate  (cytosol)
   Genes: BST16_RS12570 [WP_036363299_1]

6. 4h2kpi Lyase (4H2KPILY), EC 4.1.2.52
   4-Hydroxy-2-ketopimelate => Pyruvate + Succinic semialdehyde  (cytosol)
   Genes: WP_036356630.1